MapMan bin: Cytoskeleton organisation > microfilament network > actin-membrane compartment interaction > NET-type actin-membrane nexus protein families > actin-binding protein (NET2)
Species: Solanum lycopersicum
Database: MapMan bin assignment (PLAZA 5.0)
Identifier: 20.2.5.1.2
Parent bin: Cytoskeleton organisation > microfilament network > actin-membrane compartment interaction > NET-type actin-membrane nexus protein families

Genes assigned to this bin (4):
LOC101244764, Solyc11g010630.4, Solyc04g076350.1, LOC101258957
